# Fat digestion and absorption - Echinops telfairi (small Madagascar hedgehog)
KEGG pathway etf04975
Organism: Echinops telfairi (small Madagascar hedgehog) (Eukaryotes > Animals > Mammals > other Eutheria)
Derived from the reference map by orthology, which does not show that the pathway is active here.
Class: Organismal Systems > Digestive system

Fat is an important energy source from food. More than 95% of dietary fat is long-chain triacylglycerols (TAG), the remaining being phospholipids (4.5%) and sterols. In the small intestine lumen, dietary TAG is hydrolyzed to fatty acids (FA) and monoacylglycerols (MAG) by pancreatic lipase. These products are then emulsified with the help of phospholipids (PL) and bile acids (BA) present in bile to form micelles. Free FAs and MAGs are taken up by the enterocyte where they are rapidly resynthesized in endoplasmic reticulum (ER) to form TAG. PLs from the diet as well as bile - mainly LPA - too are absorbed by the enterocyte and are acylated to form phosphatidic acid (PA), which is also converted into TAG. Absorbed cholesterol (CL) is acylated to cholesterol esters (CE). Within the ER, TAG joins CE and apolipoprotein B (ApoB) to form chylomicrons that enter circulation through the lymph.

[Interactions and regulation (reference wiring, genes placed by orthology)]
FABP2 binds Fatty acid.
FABP1 binds Fatty acid.

[Genes]
101641920: gastric triacylglycerol lipase isoform X1 [K14452; EC 3.1.1.3]
101642228: gastric triacylglycerol lipase-like [K14452; EC 3.1.1.3]
101639715: pancreatic triacylglycerol lipase isoform X2 [K14073; EC 3.1.1.3]
PNLIPRP1 (101639391): inactive pancreatic lipase-related protein 1 [K14074; EC 3.1.1.3]
101651864: pancreatic lipase-related protein 2 [K14075; EC 3.1.1.3]
CEL (101653909): bile salt-activated lipase [K12298; EC 3.1.1.3, 3.1.1.13]
PLA2G3 (101659806): group 3 secretory phospholipase A2 [K01047; EC 3.1.1.4]
PLA2G1B (101654316): phospholipase A2 [K01047; EC 3.1.1.4]
PLA2G12A (101643393): group XIIA secretory phospholipase A2 isoform X6 [K01047; EC 3.1.1.4]
PLA2G2F (101647317): group IIF secretory phospholipase A2 isoform X1 [K01047; EC 3.1.1.4]
101650543: group IIE secretory phospholipase A2 [K01047; EC 3.1.1.4]
101647629: group IID secretory phospholipase A2 isoform X1 [K01047; EC 3.1.1.4]
101647942: phospholipase A2 group V isoform X2 [K01047; EC 3.1.1.4]
101653471: group 10 secretory phospholipase A2 [K01047; EC 3.1.1.4]
PLA2G12B (101639298): group XIIB secretory phospholipase A2-like protein isoform X1 [K01047; EC 3.1.1.4]
CLPS (101654747): colipase isoform X1 [K14460]
CD36 (101659291): platelet glycoprotein 4 [K06259]
FABP2 (101645481): fatty acid-binding protein, intestinal [K08751]
FABP1 (101642686): fatty acid-binding protein, liver [K08750]
SLC27A4 (101641669): long-chain fatty acid transport protein 4 [K08745; EC 6.2.1.-]
SLC27A1 (101658734): long-chain fatty acid transport protein 1 [K08745; EC 6.2.1.-]
AGPAT1 (101664056): 1-acyl-sn-glycerol-3-phosphate acyltransferase alpha isoform X2 [K13509; EC 2.3.1.51]
AGPAT2 (101653297): 1-acyl-sn-glycerol-3-phosphate acyltransferase beta [K13509; EC 2.3.1.51]
PLPP3 (101648435): phospholipid phosphatase 3 isoform X1 [K01080; EC 3.1.3.4, 3.1.3.113, 3.1.3.114, 3.1.3.115]
PLPP1 (101648040): phospholipid phosphatase 1 [K01080; EC 3.1.3.4, 3.1.3.113, 3.1.3.114, 3.1.3.115]
PLPP2 (101659589): phospholipid phosphatase 2 [K01080; EC 3.1.3.4, 3.1.3.113, 3.1.3.114, 3.1.3.115]
MOGAT2 (101641854): 2-acylglycerol O-acyltransferase 2 [K14457; EC 2.3.1.22]
MOGAT3 (101639741): 2-acylglycerol O-acyltransferase 3 [K14456; EC 2.3.1.20, 2.3.1.22]
DGAT1 (101652239): diacylglycerol O-acyltransferase 1 [K11155; EC 2.3.1.20, 2.3.1.75, 2.3.1.76]
DGAT2 (101650984): diacylglycerol O-acyltransferase 2 [K11160; EC 2.3.1.20, 2.3.1.75]
101643400: diacylglycerol O-acyltransferase 2-like [K11160; EC 2.3.1.20, 2.3.1.75]
SCARB1 (101651490): scavenger receptor class B member 1 isoform X1 [K13885]
NPC1L1 (101637972): NPC1-like intracellular cholesterol transporter 1 [K14461]
ACAT1 (101649200): acetyl-CoA acetyltransferase, mitochondrial [K00626; EC 2.3.1.9]
ACAT2 (101656465): acetyl-CoA acetyltransferase, cytosolic [K00626; EC 2.3.1.9]
ABCG5 (101648537): ATP-binding cassette sub-family G member 5 [K05683]
ABCG8 (101646124): ATP-binding cassette sub-family G member 8 isoform X1 [K05684]
APOA4 (101661860): apolipoprotein A-IV [K08760]
APOB (101640837): apolipoprotein B-100 [K14462]
MTTP (101659831): microsomal triglyceride transfer protein large subunit [K14463]
APOA1 (101640718): apolipoprotein A-I [K08757]
ABCA1 (101643958): phospholipid-transporting ATPase ABCA1 [K05641]

[Compounds on the reference map, across all species]
CoA; Acyl-CoA; Fatty acid; Diacylglycerol; Cholesterol; Phosphatidate; Triacylglycerol; 1-Acyl-sn-glycerol 3-phosphate; Phospholipid; Bile salt; 1-Acylglycerol; 2-Acylglycerol; Cholesterol ester

[Related pathways]
Glycerolipid metabolism; Tight junction; Pancreatic secretion; Bile secretion
